FMN biosynthesis in Acaryochloris marina MBIC11017

Class: Cofactor biosynthesis. Proteins placed by automatic annotation (unreviewed entries).

Sub-pathway: FMN from riboflavin (ATP route)
Step 1 of 1: riboflavin kinase (EC 2.7.1.26); FAD synthase (EC 2.7.7.2). Genes: ribF (AM1_2652, B0C6V5)
  riboflavin + ATP = FMN + ADP + H(+) [RHEA:14357]
  FMN + ATP + H(+) = FAD + diphosphate [RHEA:17237]
